Selenocysteinyl-tRNA(Sec) biosynthesis in Acinonyx jubatus

Class: Aminoacyl-tRNA biosynthesis. Proteins placed by automatic annotation (unreviewed entries).

Sub-pathway: L-seryl-tRNA(Sec) from L-serine and tRNA(Sec)
Step 1 of 1: serine--tRNA ligase (EC 6.1.1.11). Genes: SARS2 (A0A6J1Y6X5), SARS1 (A0A6J1ZBX1)
  tRNA(Ser) + L-serine + ATP = L-seryl-tRNA(Ser) + AMP + diphosphate + H(+) [RHEA:12292]
  tRNA(Sec) + L-serine + ATP = L-seryl-tRNA(Sec) + AMP + diphosphate + H(+) [RHEA:42580]

Sub-pathway: selenocysteinyl-tRNA(Sec) from L-seryl-tRNA(Sec) (archaeal/eukaryal route)
Step 2 of 2: O-phospho-L-seryl-tRNA(Sec):L-selenocysteinyl-tRNA synthase (EC 2.9.1.2). Genes: SEPSECS (A0A6J1YHE9)
  O-phospho-L-seryl-tRNA(Sec) + selenophosphate + H2O = L-selenocysteinyl-tRNA(Sec) + 2 phosphate [RHEA:25041]
